Organism: Burkholderia territorii. Proteins placed by automatic annotation (unreviewed entries).

Sub-pathway: UDP-alpha-D-glucuronate from UDP-alpha-D-glucose
Step 1 of 1: UDP-glucose 6-dehydrogenase (EC 1.1.1.22). Genes: WT27_18365 (A0A105UWU9), WT27_26380 (A0A105VWD3)
  UDP-alpha-D-glucose + 2 NAD(+) + H2O = UDP-alpha-D-glucuronate + 2 NADH + 3 H(+) [RHEA:23596]

Pathway: UDP-alpha-D-glucuronate biosynthesis (nucleotide-sugar biosynthesis) in Burkholderia territorii.
